A KEGG organism pathway
Organism: Lacticaseibacillus rhamnosus GG (Prokaryotes > Bacteria > Bacilli > Lacticaseibacillus)
The steps and any description are KEGG's general ones. This genome's genes are matched to them by orthology.

Reactions
- 5-Oxopentanoate <=> Glutarate. 5-Oxopentanoate + NAD+ + H2O <=> Glutarate + NADH + H+ (R02401, EC 1.2.1.20). Catalysed by succinate-semialdehyde dehydrogenase / glutarate-semialdehyde dehydrogenase: gabD (LGG_02286).
- Acetoacetyl-CoA => Acetyl-CoA. 2 Acetyl-CoA <=> CoA + Acetoacetyl-CoA (R00238, EC 2.3.1.9). Catalysed by acetyl-CoA C-acetyltransferase: phbA (LGG_01839).
- Enzyme N6-(dihydrolipoyl)lysine => Enzyme N6-(lipoyl)lysine. Enzyme N6-(dihydrolipoyl)lysine + NAD+ <=> Enzyme N6-(lipoyl)lysine + NADH + H+ (R07618, EC 1.8.1.4). Catalysed by dihydrolipoyl dehydrogenase: pdhD (LGG_01323).

The pathway described above: Lysine degradation - Lacticaseibacillus rhamnosus GG
KEGG pathway lrh00310
Class: Metabolism > Amino acid metabolism
